GDP-L-fucose biosynthesis via de novo pathway in Leucothrix arctica

Class: Nucleotide-sugar biosynthesis. Proteins placed by automatic annotation (unreviewed entries).

Sub-pathway: GDP-L-fucose from GDP-alpha-D-mannose
Step 2 of 2: GDP-L-fucose synthase (EC 1.1.1.271). Genes: fcl (DKT75_02605, A0A317CK63)
  GDP-beta-L-fucose + NADP(+) = GDP-4-dehydro-alpha-D-rhamnose + NADPH + H(+) [RHEA:18885]
